Spermidine biosynthesis in Amycolatopsis balhimycina DSM 5908

Class: Amine and polyamine biosynthesis. Proteins placed by automatic annotation (unreviewed entries).

Sub-pathway: spermidine from putrescine
Step 1 of 1: spermidine synthase (EC 2.5.1.16). Genes: speE (DMA12_24870, A0A428WDV9)
  S-adenosyl 3-(methylsulfanyl)propylamine + putrescine = S-methyl-5'-thioadenosine + spermidine + H(+) [RHEA:12721]
